Tetrahydrofolate biosynthesis in Chitinibacter bivalviorum

Class: Cofactor biosynthesis. Proteins placed by automatic annotation (unreviewed entries).

Sub-pathway: 7,8-dihydrofolate from 2-amino-4-hydroxy-6-hydroxymethyl-7,8-dihydropteridine diphosphate and 4-aminobenzoate
Step 1 of 2: dihydropteroate synthase (EC 2.5.1.15). Genes: folP (HQ393_08955, A0A7H9BLR8)
  (7,8-dihydropterin-6-yl)methyl diphosphate + 4-aminobenzoate = 7,8-dihydropteroate + diphosphate [RHEA:19949]
Step 2 of 2: tetrahydrofolate synthase (EC 6.3.2.17); dihydrofolate synthase (EC 6.3.2.12). Genes: folC (HQ393_05285, A0A7H9BNB3)
  (6S)-5,6,7,8-tetrahydrofolyl-(gamma-L-Glu)(n) + L-glutamate + ATP = (6S)-5,6,7,8-tetrahydrofolyl-(gamma-L-Glu)(n+1) + ADP + phosphate + H(+) [RHEA:10580]
  7,8-dihydropteroate + L-glutamate + ATP = 7,8-dihydrofolate + ADP + phosphate + H(+) [RHEA:23584]
  (6R)-5,10-methylenetetrahydrofolyl-(gamma-L-Glu)(n) + L-glutamate + ATP = (6R)-5,10-methylenetetrahydrofolyl-(gamma-L-Glu)(n+1) + ADP + phosphate + H(+) [RHEA:51912]
  10-formyltetrahydrofolyl-(gamma-L-Glu)(n) + L-glutamate + ATP = 10-formyltetrahydrofolyl-(gamma-L-Glu)(n+1) + ADP + phosphate + H(+) [RHEA:51904]

Sub-pathway: 5,6,7,8-tetrahydrofolate from 7,8-dihydrofolate
Step 1 of 1: dihydrofolate reductase (EC 1.5.1.3). Genes: HQ393_03435 (A0A7H9BIK7)
  (6S)-5,6,7,8-tetrahydrofolate + NADP(+) = 7,8-dihydrofolate + NADPH + H(+) [RHEA:15009]

Not placed at a step:
Other members. Genes: folK (HQ393_09845, A0A7H9BJP3)
